Xylene degradation in Ochrobactrum anthropi CTS 325
Subsystem of AGORA2 Ochrobactrum anthropi CTS 325, a genome-scale metabolic model of Ochrobactrum anthropi CTS 325, version 2.01. It holds 3 reactions and 3 genes.
Reactions are grouped by the subsystem they have in other AGORA2 strains.

1. 2-Hydroxy-3-carboxy-6-oxo-7-methylocta-2,4-dienoate carboxy-lyase
   2-Hydroxy-3-carboxy-6-oxo-7-methylocta-2,4-dienoate + H+ <=> 2-Hydroxy-6-oxo-7-methylocta-2,4-dienoate + CO2  (cytoplasm)
   Genes: IR196_RS02600 [WP_010658682.1]

2. 2-Hydroxy-6-oxo-7-methylocta-2,4-dienoate acylhydrolase
   2-Hydroxy-6-oxo-7-methylocta-2,4-dienoate + H2O <=> H+ + Isobutyrate, 2-Methylpropanoate + 2-Oxopent-4-enoate  (cytoplasm)
   Genes: Q7K_RS0112445 or Q7K_RS0112375

3. 2-hydroxymuconic semi-aldehyde (m-xylene)
   Acetate + H+ + 2-Oxopent-4-enoate <=> 2-Hydroxy-6-oxo-hept-2,4-dienoate + H2O  (cytoplasm)
   Genes: Q7K_RS0112445 or Q7K_RS0112375